Organism: Ameyamaea chiangmaiensis. Proteins placed by automatic annotation (unreviewed entries).

Member: D-alanine--D-alanine ligase (EC 6.3.2.4). Genes: ddl (HUK82_14780, A0A850PCF9)
  2 D-alanine + ATP = D-alanyl-D-alanine + ADP + phosphate + H(+) [RHEA:11224]
Member: UDP-N-acetylmuramate dehydrogenase (EC 1.3.1.98). Genes: murB (HUK82_14775, A0A850PG46)
  UDP-N-acetyl-alpha-D-muramate + NADP(+) = UDP-N-acetyl-3-O-(1-carboxyvinyl)-alpha-D-glucosamine + NADPH + H(+) [RHEA:12248]
Member: glutamate racemase (EC 5.1.1.3). Genes: murI (HUK82_04645, A0A850P5E1)
  L-glutamate = D-glutamate [RHEA:12813]
Member: UDP-N-acetylglucosamine 1-carboxyvinyltransferase (EC 2.5.1.7). Genes: murA (HUK82_10000, A0A850PDB5)
  phosphoenolpyruvate + UDP-N-acetyl-alpha-D-glucosamine = UDP-N-acetyl-3-O-(1-carboxyvinyl)-alpha-D-glucosamine + phosphate [RHEA:18681]
Member: UDP-N-acetylmuramate--L-alanine ligase (EC 6.3.2.8). Genes: murC (HUK82_14770, A0A850PJ36)
  UDP-N-acetyl-alpha-D-muramate + L-alanine + ATP = UDP-N-acetyl-alpha-D-muramoyl-L-alanine + ADP + phosphate + H(+) [RHEA:23372]
Member: peptidoglycan glycosyltransferase (EC 2.4.99.28). Genes: rodA (HUK82_11770, A0A850PAY6), HUK82_11115 (A0A850PDZ3)
  [GlcNAc-(1->4)-Mur2Ac(oyl-L-Ala-gamma-D-Glu-L-Lys-D-Ala-D-Ala)](n)-di-trans,octa-cis-undecaprenyl diphosphate + beta-D-GlcNAc-(1->4)-Mur2Ac(oyl-L-Ala-gamma-D-Glu-L-Lys-D-Ala-D-Ala)-di-trans,octa-cis-undecaprenyl diphosphate = [GlcNAc-(1->4)-Mur2Ac(oyl-L-Ala-gamma-D-Glu-L-Lys-D-Ala-D-Ala)](n+1)-di-trans,octa-cis-undecaprenyl diphosphate + di-trans,octa-cis-undecaprenyl diphosphate + H(+) [RHEA:23708]
Member: UDP-N-acetylmuramoyl-tripeptide--D-alanyl-D-alanine ligase (EC 6.3.2.10). Genes: murF (HUK82_15035, A0A850PJ82)
  D-alanyl-D-alanine + UDP-N-acetyl-alpha-D-muramoyl-L-alanyl-gamma-D-glutamyl-meso-2,6-diaminopimelate + ATP = UDP-N-acetyl-alpha-D-muramoyl-L-alanyl-gamma-D-glutamyl-meso-2,6-diaminopimeloyl-D-alanyl-D-alanine + ADP + phosphate + H(+) [RHEA:28374]
Member: phospho-N-acetylmuramoyl-pentapeptide-transferase (EC 2.7.8.13). Genes: mraY (HUK82_15040, A0A850PG98)
  UDP-N-acetyl-alpha-D-muramoyl-L-alanyl-gamma-D-glutamyl-meso-2,6-diaminopimeloyl-D-alanyl-D-alanine + di-trans,octa-cis-undecaprenyl phosphate = di-trans,octa-cis-undecaprenyl diphospho-N-acetyl-alpha-D-muramoyl-L-alanyl-D-glutamyl-meso-2,6-diaminopimeloyl-D-alanyl-D-alanine + UMP [RHEA:28386]
Other members. Genes: HUK82_12585 (A0A850PBD1), murJ (HUK82_12620, A0A850PJE0), HUK82_14240 (A0A850PK80)

Pathway: peptidoglycan biosynthesis (cell wall biogenesis) in Ameyamaea chiangmaiensis.
